Nucleotide metabolism

Organism: Avena sativa
Source: Plant Reactome R-ASA-5655149; GO: nucleotide metabolic process (GO:0009117)

Inferred computationally, by protein orthology, from the curated rice pathway; names of forms and residue numbers follow that pathway's proteins.

Part of: Metabolism and regulation
Contains the pathways:
- PRPP biosynthesis I
- Ureide biosynthesis

Participating genes (sub-pathways included) (25): AVESA.00001b.r3.1Ag0002462, AVESA.00001b.r3.2Ag0002560, AVESA.00001b.r3.2Dg0000692, AVESA.00001b.r3.3Ag0002039, AVESA.00001b.r3.3Cg0002281, AVESA.00001b.r3.3Cg0002952, AVESA.00001b.r3.3Dg0001592, AVESA.00001b.r3.3Dg0001949, AVESA.00001b.r3.4Ag0001688, AVESA.00001b.r3.4Ag0002825, AVESA.00001b.r3.4Ag0003107, AVESA.00001b.r3.4Ag0003722, AVESA.00001b.r3.4Cg0001450, AVESA.00001b.r3.4Dg0002037, AVESA.00001b.r3.4Dg0002669, AVESA.00001b.r3.4Dg0003241, AVESA.00001b.r3.4Dg0003819, AVESA.00001b.r3.5Ag0000916, AVESA.00001b.r3.5Cg0002329, AVESA.00001b.r3.5Dg0000499, AVESA.00001b.r3.6Ag0001032, AVESA.00001b.r3.6Cg0001492, AVESA.00001b.r3.6Cg0002999, AVESA.00001b.r3.6Dg0000721, AVESA.00001b.r3.7Cg0000603